Menaquinone biosynthesis in Bacterioplanoides SCSIO 12839

Genome GCF_024397975.1 (Gammaproteobacteria); 4 of 12 orthologous groups present.

- MenH, 2-succinyl-6-hydroxy-2,4-cyclohexadiene-1-carboxylate synthase (COG0596; EC 4.2.99.20): KFF03_RS00525 (WP_255858341.1, 276 aa), KFF03_RS03115 (WP_255858837.1, 301 aa), KFF03_RS05455 (WP_255859510.1, 324 aa), KFF03_RS05825 (WP_255859607.1, 316 aa), KFF03_RS05900 (WP_255859625.1, 322 aa), KFF03_RS08405 (WP_255860633.1, 282 aa), KFF03_RS08440 (WP_255860642.1, 321 aa), KFF03_RS08845 (WP_255860745.1, 426 aa), KFF03_RS09345 (WP_255856627.1, 287 aa), KFF03_RS09350 (WP_255856628.1, 272 aa), KFF03_RS09490 (WP_255856655.1, 300 aa), KFF03_RS11825 (WP_255857127.1, 305 aa), KFF03_RS15395 (WP_255857801.1, 286 aa)
- MenE/FadK, O-succinylbenzoic acid-CoA ligase (COG0318; EC 6.2.1.26): KFF03_RS02280 (WP_255858656.1, 538 aa), KFF03_RS04125 (WP_255859074.1, 633 aa), KFF03_RS05525 (WP_255859525.1, 531 aa), KFF03_RS10125 (WP_255856773.1, 555 aa), KFF03_RS11040 (WP_255856975.1, 611 aa), KFF03_RS12140 (WP_255857186.1, 573 aa), KFF03_RS16150 (WP_255857954.1, 416 aa), KFF03_RS16430 (WP_255858007.1, 542 aa), KFF03_RS16845 (WP_255858084.1, 560 aa)
- FadM, 1,4-dihydroxy-2-naphthoyl-CoA hydrolase (COG0824; EC 3.1.2.28): KFF03_RS05445 (WP_255859508.1, 130 aa), KFF03_RS05615 (WP_255859553.1, 132 aa), KFF03_RS07400 (WP_255860328.1, 197 aa), KFF03_RS08730 (WP_255860712.1, 152 aa), KFF03_RS10830 (WP_255856917.1, 177 aa), KFF03_RS12310 (WP_255857218.1, 148 aa), KFF03_RS12330 (WP_255857222.1, 150 aa)
- MenA, 1,4-dihydroxy-2-naphthoate polyprenyltransferase (COG1575; EC 2.5.1.74): KFF03_RS05755 (WP_255859591.1, 300 aa), KFF03_RS06645 (WP_255859976.1, 288 aa)
Not found in this genome: MenF (COG1169), MenD (COG1165), MenC (COG1441), MenB (COG0447), MqnA (COG1427), Add (COG1816), MtnN (COG0775), MqnD (COG2107)
